Organism: Micractinium conductrix. Proteins placed by automatic annotation (unreviewed entries).

Other members. Genes: C2E20_3917 (A0A2P6VEX5)

Pathway: urate degradation (purine metabolism) in Micractinium conductrix.
